Mismatch repair - Pseudomonas azerbaijanorientalis
KEGG pathway paze03430
Organism: Pseudomonas azerbaijanorientalis (Prokaryotes > Bacteria > other Gammaproteobacteria > Pseudomonas)
The steps and any description are KEGG's general ones. This genome's genes are matched to them by orthology.
Class: Genetic Information Processing > Replication and repair

[Genes]
  mutS (KSS91_06470): DNA mismatch repair protein MutS [K03555]
  mutL (KSS91_03120): DNA mismatch repair endonuclease MutL [K03572]
  uvrD (KSS91_00425): DNA helicase II [K03657; EC 5.6.2.4]
  sbcB (KSS91_23145): exodeoxyribonuclease I [K01141; EC 3.1.11.1]
  xseA (KSS91_05590): exodeoxyribonuclease VII large subunit [K03601; EC 3.1.11.6]
  KSS91_25600: exodeoxyribonuclease VII small subunit [K03602; EC 3.1.11.6]
  recJ (KSS91_23605): single-stranded-DNA-specific exonuclease RecJ [K07462; EC 3.1.-.-]
  KSS91_25785: single-stranded DNA-binding protein [K03111]
  dnaE (KSS91_06380): DNA polymerase III subunit alpha [K02337; EC 2.7.7.7]
  dnaN (KSS91_00705): DNA polymerase III subunit beta [K02338; EC 2.7.7.7]
  dnaX (KSS91_09005): DNA polymerase III subunit gamma/tau [K02343; EC 2.7.7.7]
  holA (KSS91_25370): DNA polymerase III subunit delta [K02340; EC 2.7.7.7]
  KSS91_21695: DNA polymerase III subunit delta' [K02341; EC 2.7.7.7]
  dnaQ (KSS91_16090): DNA polymerase III subunit epsilon [K02342; EC 2.7.7.7]
  KSS91_25195: 3'-5' exonuclease [K02342; EC 2.7.7.7]
  KSS91_26530: 3'-5' exonuclease [K02342; EC 2.7.7.7]
  KSS91_05610: DNA polymerase III subunit chi [K02339; EC 2.7.7.7]
  ligA (KSS91_08985): NAD-dependent DNA ligase LigA [K01972; EC 6.5.1.2]
  ligB (KSS91_26890): NAD-dependent DNA ligase LigB [K01972; EC 6.5.1.2]
  KSS91_10215: DNA adenine methylase [K06223; EC 2.1.1.72]
  KSS91_12595: DNA adenine methylase [K06223; EC 2.1.1.72]
  KSS91_02575: hypothetical protein [K02452]
